Levilactobacillus brevis CD0817
===============================

Carbohydrate-active enzymes of this genome, by CAZy family (locus or protein name [GenBank protein]).
Taxonomy ID: 1580
Lineage: cellular organisms; Bacteria; Bacillati; Bacillota; Bacilli; Lactobacillales; Lactobacillaceae; Levilactobacillus
Glycoside Hydrolases (GH) in 29 proteins; GlycosylTransferases (GT) in 27 proteins; Carbohydrate Esterases (CE) in 3 proteins; Carbohydrate-Binding Modules (CBM) in 7 proteins

GH1 (1): D8911_13465 [AYM03933.1]
GH3 (1): D8911_05280 [AYM02438.1]
GH8 (1): D8911_05230 [AYM02428.1]
GH13 (2): D8911_01095 [AYM01654.1]; D8911_02120 [AYM01844.1]
GH20 (1): D8911_03525 [AYM02104.1]
GH25 (4): D8911_09235 [AYM03165.1]; D8911_02085 [AYM01837.1]; D8911_05245 [AYM02431.1]; D8911_07475 [AYM02841.1]
GH27 (1): D8911_00885 [AYM01614.1]
GH31 (3): D8911_06465 [AYM02659.1]; D8911_04860 [AYM02357.1]; D8911_13480 [AYM03936.1]
GH36 (2): D8911_04890 [AYM02363.1]; D8911_00880 [AYM01613.1]
GH42 (2): D8911_01655 [AYM01757.1]; D8911_01640 [AYM01754.1]
GH43 (1): D8911_06635 [AYM02690.1]
GH43+CBM91 (1): D8911_00355 [AYM01514.1]
GH46 (1): D8911_07365 [AYM04096.1]
GH51 (1): D8911_06625 [AYM02688.1]
GH65 (3): D8911_02405 [AYM01898.1]; D8911_01205 [AYM01675.1]; D8911_07755 [AYM02889.1]
GH73 (2): D8911_06200 [AYM02610.1]; D8911_12250 [AYM03717.1]
GH126 (1): D8911_04440 [AYM02277.1]
GHnc (1): D8911_09170 [AYM03153.1]
GT2 (10): D8911_07210 [AYM02790.1]; D8911_14395 [AYM04199.1]; D8911_12825 [AYM03821.1]; D8911_04520 [AYM02292.1]; D8911_14390 [AYM04198.1]; D8911_02840 [AYM01980.1]; D8911_07515 [AYM02848.1]; D8911_02070 [AYM01834.1]; D8911_07195 [AYM02787.1]; D8911_10790 [AYM03462.1]
GT4 (4): D8911_07640 [AYM02872.1]; D8911_08090 [AYM02952.1]; D8911_07635 [AYM02871.1]; D8911_08095 [AYM02953.1]
GT8 (3): D8911_04985 [AYM02382.1]; D8911_04990 [AYM02383.1]; D8911_00870 [AYM04042.1]
GT26 (1): D8911_13065 [AYM03866.1]
GT28 (1): D8911_08200 (MurG) [AYM02972.1]
GT51 (2): D8911_07970 [AYM02928.1]; D8911_10060 [AYM03325.1]
GT111 (1): D8911_07190 [AYM02786.1]
GT113 (1): D8911_07215 [AYM02791.1]
GT119 (2): D8911_08485 [AYM03025.1]; D8911_11760 [AYM03625.1]
GT127 (1): D8911_07220 [AYM02792.1]
GTnc (1): D8911_07200 [AYM02788.1]
CE4 (2): D8911_02830 [AYM01978.1]; D8911_13820 [AYM03995.1]
CE9 (1): D8911_13075 (NagA) [AYM03868.1]
CBM50 (5): D8911_03175 [AYM02041.1]; D8911_03170 [AYM02040.1]; D8911_09175 [AYM03154.1]; D8911_09100 [AYM03139.1]; D8911_09570 [AYM03229.1]
CBM50+CBM50 (1): D8911_08395 [AYM04104.1]